Serine biosynthesis in Sulfuricystis multivorans J5B

Genome GCF_003966565.1 (Betaproteobacteria); 4 of 4 orthologous groups present.

- SerA, Phosphoglycerate dehydrogenase (COG0111; EC 1.1.1.95): EL335_RS06715 (WP_126445321.1, 393 aa)
  (2R)-3-phosphoglycerate + NAD(+) = 3-phosphooxypyruvate + NADH + H(+)
- SerC, Phosphoserine aminotransferase (COG1932; EC 2.6.1.52): EL335_RS06720 (WP_126445323.1, 360 aa)
  (1) O-phospho-L-serine + 2-oxoglutarate = 3-phosphooxypyruvate + L-glutamate. (2) 4-(phosphooxy)-L-threonine + 2-oxoglutarate = (R)-3-hydroxy-2-oxo-4-phosphooxybutanoate + L-glutamate
- SerB, Phosphoserine phosphatase (COG0560; EC 3.1.3.3): EL335_RS04105 (WP_126444375.1, 220 aa), EL335_RS12520 (WP_126447404.1, 205 aa)
  (1) O-phospho-L-serine + H2O = L-serine + phosphate. (2) O-phospho-D-serine + H2O = D-serine + phosphate
- GlyA, Glycine/serine hydroxymethyltransferase (COG0112; EC 2.1.2.1): EL335_RS01880 (WP_126443981.1, 414 aa)
  (6R)-5,10-methylene-5,6,7,8-tetrahydrofolate + glycine + H2O = (6S)-5,6,7,8-tetrahydrofolate + L-serine
